Organism: Actinomyces graevenitzii C83. Proteins placed by automatic annotation (unreviewed entries).

Other members. Genes: HMPREF0045_00293 (G9PD14), HMPREF0045_00427 (G9PE34)

Pathway: phospholipid metabolism (lipid metabolism) in Actinomyces graevenitzii C83.
